Ectoine biosynthesis in Streptomyces tsukubensis

Class: Amine and polyamine biosynthesis. Proteins placed by automatic annotation (unreviewed entries).

Sub-pathway: L-ectoine from L-aspartate 4-semialdehyde
Step 1 of 3: diaminobutyrate--2-oxoglutarate transaminase (EC 2.6.1.76). Genes: B1H18_26075 (A0A1V4A3I9)
  L-2,4-diaminobutanoate + 2-oxoglutarate = L-aspartate 4-semialdehyde + L-glutamate [RHEA:11160]
Step 2 of 3: diaminobutyrate acetyltransferase (EC 2.3.1.178). Genes: ectA (B1H18_26080, A0A1V4A2W8)
  L-2,4-diaminobutanoate + acetyl-CoA = (2S)-4-acetamido-2-aminobutanoate + CoA + H(+) [RHEA:16901]
Step 3 of 3: ectoine synthase (EC 4.2.1.108). Genes: ectC (B1H18_26070, A0A1V4A3G6)
  (2S)-4-acetamido-2-aminobutanoate = L-ectoine + H2O [RHEA:17281]
